Reactions with no subsystem in Bhargavaea massiliensis
Subsystem of 2697500.4 (emmamglass/ProbioticsAndWomensHealth), a genome-scale metabolic model of Bhargavaea massiliensis. It holds 111 reactions and 138 genes.
Gene identifiers with a prefix, such as spae:E2C16_11315, appear to be sequence matches in KEGG and can belong to other species.

- N-Acetylmuramoyl-Ala + H2O ⇌ N-Acetyl-D-muramoate + L-Alanine in the cytosol. N-Acetylmuramoyl-Ala amidohydrolase (EC 3.5.1.28), encoded by spae:E2C16_11315 or spsy:AZE41_08870 or spae:E2C16_07535 or spor:SporoP33_04915 or hav:AT03_03175 or cei:CEPID_12665 or bfd:NCTC4823_03771 or bson:S101395_03501 or baco:OXB_0643 or bai:BAA_5501 or rxy:Rxyl_2294 or lpak:GDS87_02605 or ocb:CV093_18635 or dfg:B0537_14065 or aur:HMPREF9243_1865.
- 0.5 L-Alanine + 0.25 L-Arginine + 0.5 L-Asparagine + 0.5 L-Aspartate + 0.05 L-Cysteine + 0.25 L-Glutamine + 0.5 L-Glutamate + 0.5 Glycine + 0.05 L-Histidine + 0.5 L-Isoleucine + 0.5 L-Leucine + 0.5 L-Lysine + 0.25 L-Methionine + 0.5 L-Phenylalanine + 0.25 L-Proline + 0.5 L-Serine + 0.5 L-Threonine + 0.05 L-Tryptophan + 0.25 L-Tyrosine + 0.5 L-Valine + H2O + 20 ATP → Protein biosynthesis + 20 ADP + 20 Phosphate in the cytosol. Protein biosynthesis, no gene assigned.
- 0.4 Protein biosynthesis + 0.15 RNA transcription + 0.05 DNA replication + 0.05 Lipid + 0.2 Cell Wall polymer + 0.2 Cofactor Pool + 20 H2O + 20 ATP → Biomass + 20 ADP + 20 Phosphate in the cytosol. Biomass Reaction, no gene assigned.
- Riboflavin + NADH + 2 H+ ⇌ Reduced riboflavin + NAD in the cytosol. Reduced-Riboflavin:Nad+ Oxidoreductase (EC 1.5.1.30, 1.5.1.41), encoded by lpw:LpgJCM5343_16810.
- FAD + NADH + H+ ⇌ FADH2 + NAD in the cytosol. Fadh2:Nad+ Oxidoreductase (EC 1.5.1.37), encoded by lpw:LpgJCM5343_16810.
- 2 GTP ⇌ cdiGMP + 2 PPi + 2 H+ in the cytosol. Pled (EC 2.7.7.65), encoded by gba:J421_2715 or ade:Adeh_1368 or sus:Acid_4616 or pprf:DPRO_1663 or sua:Saut_0637 or slac:SKTS_23530 or mpo:Mpop_0907 or pbh:AAW51_0027 or mbu:Mbur_2108 or kst:KSMBR1_1896 or mai:MICA_2186 or cfus:CYFUS_004384 or dsd:GD606_09945 or mpy:Mpsy_1340 or arp:NIES39_C01090 or gpi:GPICK_07395 or panc:E2636_06315 or tmb:Thimo_0625.
- H2O + cdiGMP ⇌ 5'-Phosphoguanylyl(3'->5')guanosine + H+ in the cytosol. Phosphodiesterase (Misleading) (EC 3.1.4.52), encoded by lbq:CKQ53_14005 or gxy:GLX_14440.
- H2O + NAD + UDP-glucose → UDPglucuronate + NADH + 4 H+ in the cytosol. Udp Glucose Nad 6 Oxidoreductase, encoded by bcir:C2I06_15960.
- NAD + 4-(Phosphonooxy)-threonine → NADH + CO2 + 3-Amino-2-oxopropyl phosphate in the cytosol. 4-(phosphonooxy)threonine:NAD oxidoreductase (EC 1.1.1.262), encoded by rhj:HZY79_12550.
- Citrate ⇌ Isocitrate in the cytosol. Aconitate Hydratase, Glyoxysome (EC 4.2.1.3), encoded by baco:OXB_2619 or bfd:NCTC4823_01696.
- 2-Hydroxyethyl-ThPP + Pyruvate ⇌ (2S)-2-hydroxy-2-methyl-3-oxobutanoate + TPP in the cytosol. (S)-2-Acetolactate pyruvate-lyase (carboxylating) (EC 2.2.1.6), encoded by pln:Plano_0032 or palb:EJC50_16915 or pmar:B0X71_00575.
- 2-Oxobutyrate + 2-Hydroxyethyl-ThPP ⇌ 2-Aceto-2-hydroxybutanoate + TPP in the cytosol. (S)-2-Aceto-2-hydroxybutanoate pyruvate-lyase (carboxylating) (EC 2.2.1.6), encoded by pln:Plano_0032 or palb:EJC50_16915 or pmar:B0X71_00575.
- Pyruvate + 2-Hydroxyethyl-ThPP ⇌ TPP + ALCTT in the cytosol. 2-Acetolactate pyruvate-lyase (carboxylating) (EC 2.2.1.6), encoded by pln:Plano_0032 or palb:EJC50_16915 or pmar:B0X71_00575.
- 2-Dehydro-D-galactonate + NADP ⇌ 2,5-diketo-D-gluconate + NADPH + H+ in the cytosol. 2-dehydro-L-idonate:NADP+ 5-oxidoreductase (EC 1.1.1.274), encoded by sff:FOB90_02095 or svt:SVTN_36150.
- Adenylylselenate + ATP ⇌ 3'-Phosphoadenylylselenate + ADP + H+ in the cytosol. ATP:adenylylsulfate 3'-phosphotransferase (EC 2.7.1.25), encoded by rpc:RPC_4017 or pmob:HG718_01310 or bob:GN304_01215 or bju:BJ6T_83700 or nio:NITINOP_1277.
- Diphthine + ATP + NH3 ⇌ Diphthamide + ADP + Phosphate + H+ in the cytosol. Diphthine:ammonia ligase (ADP-forming) (EC 6.3.1.14, 6.3.2.22), encoded by baco:OXB_0552.
- H2S2O3 + O-Acetyl-L-serine + trdrd ⇌ Acetate + H+ + Sulfite + L-Cysteine + trdox in the cytosol. O3-Acetyl-L-serine acetate-lyase (adding hydrogen sulfide) (EC 2.5.1.47, 2.5.1.49), encoded by cml:BN424_58 or acel:acsn021_34500 or gmc:GY4MC1_1621 or baco:OXB_1046 or spsy:AZE41_20705.
- 3 H2O + NADP + H2S ⇌ NADPH + 5 H+ + Sulfite in the cytosol. Hydrogen Sulfide Nadp Oxidoreductase, no gene assigned.
- APS + trdrd ⇌ AMP + H+ + Sulfite + trdox in the cytosol. Amp,Sulfite:Thioredoxin-Disulfide Oxidoreductase(Adenosine-5'-Phosphosulfate-Forming) (EC 1.8.4.10), no gene assigned.
- L-Cysteine + O-Succinyl-L-homoserine → Cystathionine + Succinate + H+ in the cytosol. O-Succinylhomoserine (Thiol)-Lyase (EC 2.5.1.48), encoded by lao:AOX59_08380 or play:DNR44_017150.
- H2O + 2 NAD + L-Histidinol ⇌ 2 NADH + 3 H+ + L-Histidine in the cytosol. Histidinol dehydrogenase (EC 1.1.1.23), encoded by pmar:B0X71_16300.
- tRNA with a 3' cytidine + CTP ⇌ tRNA with a 3' CC + PPi + H+ in the cytosol. CTP:tRNA cytidylyltransferase (EC 2.7.7.72), encoded by dte:Dester_0388 or lpak:GDS87_07610.
- tRNA with a 3' CC + ATP ⇌ tRNA with a 3' CCA end + PPi + H+ in the cytosol. ATP:tRNA adenylyltransferase (EC 2.7.7.72), encoded by dte:Dester_0388 or lpak:GDS87_07610.
- O2 + L-Malate → H2O2 + Oxaloacetate in the cytosol. Malate Oxidase (EC 1.1.3.3), encoded by vne:CFK40_02025.
- 2-Propyn-1-al + H2O + NAD ⇌ Propynoate + NADH + 2 H+ in the cytosol. 2-Propyn-1-al:NAD+ oxidoreductase (EC 1.2.1.3), encoded by spsy:AZE41_18795 or pdg:BCM40_04885.
- H2O + ATP + Selenomethionine ⇌ Se-Adenosylselenomethionine + Phosphate + PPi + H+ in the cytosol. Atp:L-Selenomethione S-Adenosyltransferase (EC 2.5.1.6), encoded by baco:OXB_0001.
- 3-Oxo-2-methylpropanoate + NAD + CoA ⇌ NADH + CO2 + Propionyl-CoA in the cytosol. 2-Methyl-3-oxopropanoate:NAD+ oxidoreductase (CoA-propanoylating) (EC 1.2.1.27), encoded by spae:E2C16_12380.
- Methanol + H2O2 → 2 H2O + Formaldehyde in the cytosol. Methanol Hydrogen Peroxide Oxidoreductase (EC 1.11.1.21, 1.11.1.6, 1.11.1.7), encoded by rsa:RSal33209_0845 or siv:SSIL_0912 or spsy:AZE41_05625 or rst:ATY39_06595 or bif:N288_02525 or vir:X953_05695 or baco:OXB_2418.
- N-Acetyl-beta-D-glucosamine + ATP ⇌ 2-acetamido-2-deoxy-1-O-phosphonato-alpha-D-glucopyranose + ADP + H+ in the cytosol. ATP:N-acetyl-D-glucosamine 1-phosphotransferase (EC 2.7.1.162), encoded by pit:PIN17_A1299 or labr:CHH27_22135.
- D-Glc-beta-(1->4)-Glc-alpha-1-diphospho-ditrans,octacis-undecaprenol + GDP-mannose ⇌ D-Man-alpha-(1->3)-D-Glc-beta-(1->4)-D-Glc-alpha-1-diphospho-ditrans,octacis-undecaprenol + GDP in the cytosol. GDP-mannose:D-Glc-beta-(1->4)-Glc-alpha-1-diphospho-ditrans,octacis-undecaprenol 3-alpha-mannosyltransferase (EC 2.4.1.252), encoded by fes:HER31_17020.
- Cyanoglycoside + H2O ⇌ Cyanohydrin + D-Glucose in the cytosol. Cyanoglycoside glucohydrolase (EC 3.2.1.21), encoded by now:GBF35_11770 or noa:BKM31_32915 or lxy:O159_27230.
- Base Q + tRNA guanine ⇌ tRNA queuine + Guanine in the cytosol. tRNA-guanine:queuine tRNA-ribosyltransferase (EC 2.4.2.29), encoded by psf:PSE_3210 or rst:ATY39_08405.
- 14 Farnesylfarnesylgeraniol + 37 1-4-Dihydroxy-2-naphthoate ⇌ 27 CO2 + 14 PPi + 135 H+ + 47 2dmmq7 in the cytosol. R05617_c, encoded by spsy:AZE41_05360.
- 5beta-Cholestane-3alpha,7alpha,26-triol + NAD ⇌ NADH + H+ + 3alpha,7alpha-Dihydroxy-5beta-cholestan-26-al in the cytosol. rxn03282 (EC 1.1.1.1), encoded by lys:LBYS11_11750.
- 3alpha,7alpha-Dihydroxy-5beta-cholestan-26-al + H2O + NAD ⇌ 3alpha,7alpha-Dihydroxy-5beta-cholestanate + NADH + 2 H+ in the cytosol. 3alpha,7alpha-Dihydroxy-5beta-cholestan-26-al:NAD+ oxidoreductase (EC 1.2.1.3), encoded by spsy:AZE41_18795 or pdg:BCM40_04885.
- 4-Carboxy-4-hydroxy-2-oxoadipate ⇌ 4-Carboxy-2-oxo-3-hexenedioate + H2O in the cytosol. 4-Carboxy-4-hydroxy-2-oxoadipate hydro-lyase (EC 4.2.1.80), encoded by spae:E2C16_00160 or ebw:BWG_0239.
- Adenosine 3-5-bisphosphate + H2O → Phosphate + AMP in the cytosol. 3'(2'),5'-BISPHOSPHATE-NUCLEOTIDASE-RXN (EC 3.1.3.7), encoded by dtu:Dtur_1211 or phc:BBI08_02225 or vpn:A21D_01097 or dat:HRM2_10850 or pdh:B9T62_09705 or kst:KSMBR1_2007 or blr:BRLA_c037510.
- tRNA uridine + C15812 + ATP ⇌ tRNA containing s2U + C15811 + PPi + AMP in the cytosol. [enzyme]-S-sulfanylcysteine:tRNA-uridine sulfurtransferase(ATP-hydrolysing) (EC 2.8.1.4), encoded by play:DNR44_013315 or fph:Fphi_1863.
- Monocarboxylic acid amide + H2O ⇌ NH3 + Carboxylic acid in the cytosol. Monocarboxylic acid amide amidohydrolase (EC 3.5.1.4), encoded by pmat:BBI11_15010 or spsy:AZE41_03545 or lagg:B0E33_10030.
- Plastoquinol-9 + 2 Oxidized plastocyanin ⇌ Plastoquinone A + 2 Reduced plastocyanin + 2 H+ in the cytosol. Plastoquinol:oxidized-plastocyanin oxidoreductase (EC 1.10.9.1), encoded by paa:Paes_1780.
- Plastoquinol-1 + 2 Oxidized plastocyanin ⇌ Plastoquinone-1 + 2 H+ + 2 Reduced plastocyanin in the cytosol. Plastoquinol:oxidized-plastocyanin oxidoreductase (EC 1.10.9.1), encoded by paa:Paes_1780.
- H+ + Tartrate → CO2 + Glycerate in the cytosol. (R,R)-Tartrate Carboxy-Lyase (D-Glycerate-Forming) (EC 4.1.1.73), encoded by spop:SporoP37_10370 or vne:CFK40_17515.
- dTDPglucose ⇌ dTDP-galactose in the cytosol. dTDPglucose 4-epimerase (EC 5.1.3.2), encoded by lyg:C1N55_06730.
- Acyl-[acyl-carrier protein] + NADP ⇌ trans-2,3-Dehydroacyl-[acyl-carrier protein] + NADPH + H+ in the cytosol. 1.3.1.10-RXN (EC 1.3.1.104, 1.3.1.39), encoded by bcoh:BC6307_04050.
- Purine + Ribose 1-phosphate → Nebularine + Phosphate in the cytosol. Purine-Nucleoside:Phosphate Ribosyltransferase (EC 2.4.2.1), encoded by saca:FFV09_12965 or baco:OXB_2531.
- S-(3-Methylbutanoyl)-dihydrolipoamide + CoA ⇌ Dihydrolipoamide + Isovaleryl-CoA in the cytosol. Dihydrolipoyllysine-Residue (2-Methylpropanoyl)Transferase, Isovaleryl-Coa Forming (EC 2.3.1.168), encoded by baco:OXB_2729.
- Dihydrolipoamide + NAD ⇌ Lipoamide + NADH + H+ in the cytosol. Dihydrolipoamide Dehydrogenase (EC 1.8.1.4), encoded by spor:SporoP33_01085 or psyo:PB01_05515 or ppla:BBI15_03485.
- 3-Methyl-2-oxobutanoate + H+ + Lipoamide → S-(2-Methylpropionyl)-dihydrolipoamide + CO2 in the cytosol. 3-Methyl-2-Oxobutanoate:Lipoamide Oxidoreductase(Decarboxylating And Acceptor-2-Methylpropanoylating) (EC 1.2.4.4), encoded by vbs:EGM51_15505 or spsy:AZE41_12395 or panc:E2636_07360.
- 2-Oxo-3-methylvalerate + H+ + Lipoamide ⇌ S-(2-Methylbutanoyl)-dihydrolipoamide + CO2 in the cytosol. 2-oxoisovalerate dehydrogenase, putative / 3-methyl-2-oxobutanoate dehydrogenase, putative / branched-chain alpha-keto acid dehydrogenase E1 alpha subunit, putative (EC 1.2.4.4), encoded by vbs:EGM51_15505 or spsy:AZE41_12395 or panc:E2636_07360.
- CoA + S-(2-Methylbutanoyl)-dihydrolipoamide ⇌ 2-Methylbutyryl-CoA + Dihydrolipoamide in the cytosol. Dihydrolipoyllysine-Residue (2-Methylpropanoyl)Transferase, 2-Methylbutanoyl-Coa Forming (EC 2.3.1.168), encoded by baco:OXB_2729.
- Pyruvate + H+ + Lipoamide → S-Acetyldihydrolipoamide + CO2 in the cytosol. PYRUVATEDECARB-RXN (EC 1.2.4.1), encoded by ppd:Ppro_1027 or nko:Niako_1591 or baco:OXB_1904 or spsy:AZE41_16305.
- Se-Methylselenocysteine + (5-L-Glutamyl)-peptide ⇌ 5-L-Glutamyl-Se-methylselenocysteine + Peptide in the cytosol. (5-L-Glutamyl)-Peptide:Se-Methylselenocysteine 5-Glutamyltransferase (EC 2.3.2.2), encoded by spsy:AZE41_00795 or pmar:B0X71_13415.
- Leukotriene C4 + H2O ⇌ LTD4 + 2-Aminoglutaric acid in the cytosol. gamma-glutamyltranspeptidase family protein (EC 2.3.2.2), encoded by spsy:AZE41_00795 or pmar:B0X71_13415.
- 2-Aminoglutaric acid + H+ + L-3-Cyanoalanine → gamma-Glutamyl-3-aminopropiononitrile + H2O + CO2 in the cytosol. Gamma Glutamyl Beta Aminopropiononitrile Amidohydrolase, encoded by spsy:AZE41_00795 or pmar:B0X71_13415.
- 2 S + Protein N6-(octanoyl)lysine + S-Adenosyl-L-methionine ⇌ 5'-Deoxyadenosine + L-Methionine + H+ + Protein N6-(lipoyl)lysine in the cytosol. Protein N6 Octanoyl Lysine Sulfur Sulfurtransferase, encoded by spae:E2C16_01295.
- (2Z,6Z,10Z,14Z,18Z,22Z,26Z,30Z,34E,38E)-3,7,11,15,19,23,27,31,35,39,43-undecamethyltetratetraconta-2,6,10,14,18,22,26,30,34,38,42-undecaen-1-yl phosphate + UDP-glucose ⇌ alpha-D-Glucopyranosyl-diphospho-ditrans,octacis-undecaprenol + UMP in the cytosol. UDP-glucose:ditrans,octacis-undecaprenyl-phosphate glucose phosphotransferase (EC 2.7.8.31), encoded by bbet:F8237_29140.
- N-Acyl-L-homoserine lactone + H2O ⇌ N-Acyl-L-homoserine + H+ in the cytosol. N-acyl-L-homoserine-lactone lactonohydrolase (EC 3.1.1.81), encoded by dbr:Deba_2199.
- Vitamin K + NADH + H+ ⇌ Reduced Vitamin K + NAD in the cytosol. NADH:(quinone-acceptor) oxidoreductase (EC 1.6.5.2), encoded by bfd:NCTC4823_00869.
- Se-Adenosylselenohomocysteine + H2O ⇌ Selenohomocysteine + Adenosine in the cytosol. Se-Adenosylselenohomocysteine hydrolase (EC 3.3.1.1), encoded by mhk:DFR87_06755.
- L-Serine + Selenohomocysteine ⇌ H2O + Selenocystathionine in the cytosol. L-Serine hydro-lyase (adding homocysteine) (EC 4.2.1.22), encoded by rbd:ALSL_2383 or ial:IALB_2142.
- ATP + D-Fructose ⇌ ADP + H+ + D-fructose-6-phosphate in the cytosol. Fructokinase (EC 2.7.1.1, 2.7.1.4), encoded by psyh:D0S48_07505.
- 0.5 CTP + 0.5 UTP + 2 ATP + 0.5 GTP + H2O → RNA transcription + 2 ADP + 2 Phosphate + PPi in the cytosol. RNA transcription, no gene assigned.
- 1,2-Diacyl-sn-glycerol ditetradecanoyl + ATP ⇌ 1,2-ditetradecanoyl-sn-glycerol 3-phosphate + ADP in the cytosol. diacylglycerol kinase (n-C14:0) (EC 2.7.1.107), no gene assigned.
- CDP-1,2-ditetradecanoylglycerol + H2O ⇌ CMP + H+ + 1,2-ditetradecanoyl-sn-glycerol 3-phosphate in the cytosol. CDP-Diacylglycerol pyrophostatase (n-C14:0) (EC 3.6.1.26), no gene assigned.
- 1-tetradecanoyl-sn-glycerol 3-phosphate + H+ + Myristoyl-ACP ⇌ 1,2-ditetradecanoyl-sn-glycerol 3-phosphate + ACP in the cytosol. 1-tetradecanoyl-sn-glycerol 3-phosphate O-acyltransferase (n-C14:0) (EC 2.3.1.51), no gene assigned.
- Glycerol-3-phosphate + Myristoyl-ACP ⇌ 1-tetradecanoyl-sn-glycerol 3-phosphate + ACP in the cytosol. glycerol-3-phosphate acyltransferase (C14:0) (EC 2.3.1.15), no gene assigned.
- UDP-glucose + 1,2-Diacyl-sn-glycerol ditetradecanoyl ⇌ Monoglucosyl-1,2 dimyristoylglycerol + UDP in the cytosol. myristoyl-UDP-glucosyltransferase (monoglucosyl), no gene assigned.
- UDP-glucose + Monoglucosyl-1,2 dimyristoylglycerol ⇌ Diglucosyl-1,2 dimyristoylglycerol + UDP in the cytosol. myristoyl-UDP-glucosyltransferase (diglucosyl), no gene assigned.
- 0.005 Phosphatidylglycerophosphate ditetradecanoyl + 0.005 Phosphatidylglycerophosphate dihexadecanoyl + 0.005 Phosphatidylglycerol dioctadecanoyl + 0.005 Diglucosyl-1,2 dipalmitoylglycerol + 0.005 Diglucosyl-1,2 dimyristoylglycerol + 0.005 Monoglucosyl-1,2 dipalmitoylglycerol + 0.005 Monoglucosyl-1,2 dimyristoylglycerol → Lipid in the cytosol. Lipid composition, no gene assigned.
- N-Acetyl-beta-D-mannosaminyl-1,4-N-acetyl-D- glucosaminyldiphosphoundecaprenol + CDPglycerol → Teichoic acid + CMP in the cytosol. Teichoic acid biosynthesis, no gene assigned.
- 1.5 generic peptidoglycan (mass) + 0.05 Teichoic acid → Cell Wall polymer in the cytosol. Gram positive cell wall biosynthesis, no gene assigned.
- dATP + 0.5 dCTP + TTP + 0.5 dGTP + 4 ATP + H2O → DNA replication + 4 ADP + 4 Phosphate + PPi in the cytosol. DNA replication, no gene assigned.
- 3 Nitrite ⇌ H2O + H+ + Nitrate + 2 NO in the cytosol. Nitrite:Nitrite Oxidoreductase (EC 1.7.6.1), no gene assigned.
- H2O + Nitrite + 2 Cytochrome c3+ ⇌ Nitrate + 3 H+ + 2 Cytochrome c2+ in the cytosol. Nitrite:(acceptor) oxidoreductase (EC 1.7.99.4), encoded by pmar:B0X71_01565 or pmar:B0X71_01555 or mtu:Rv1736c or pod:PODO_21440.
- 4 Cytochrome c2+ + O2 + 4 H+ ⇌ 4 Cytochrome c3+ + 2 H2O in the cytosol. Cytochrome C Oxidase (EC 1.7.2.1, 1.9.3.1), encoded by pku:AUO94_01130 or spae:E2C16_09235 or spsy:AZE41_16200 or sure:SporoP32a_14295 or pana:BBH88_04125.
- 3 H2O + 3 NADPH + Selenide ⇌ 3 NADP + 10 H+ + Selenite in the cytosol. Hydrogen selenide:NADP+ oxidoreductase (EC 1.8.1.2), no gene assigned.
- H2O + UDPMurAc(oyl-L-Ala-D-gamma-Glu-L-Lys-D-Ala-D-Ala) ⇌ UDP-N-acetylmuramoyl-L-alanyl-D-glutamyl-L-lysyl-D-alanine + D-Alanine in the cytosol. UDP-N-acetylmuramoyl-L-alanyl-gamma-D-glutamyl-L-lysyl-D-alanyl-D-alanine carboxypeptidase, no gene assigned.
- H2O + UDP-N-acetylmuramoyl-L-alanyl-D-glutamyl-L-lysyl-D-alanyl-D-alanine ⇌ UDP-N-acetylmuramoyl-L-alanyl-D-glutamyl-L-lysyl-D-alanine + D-Alanine in the cytosol. Udp-N-Acetylmuramoyl-L-Alanyl-Gamma-D-Glutamyl-L-Lysyl-D-Alanyl-D-Alanine Carboxypeptidase (EC 3.4.17.8), no gene assigned.
- 1,2-Diacyl-sn-glycerol dihexadecanoyl + UDP-glucose ⇌ Monoglucosyl-1,2 dipalmitoylglycerol + UDP in the cytosol. palmitoyl-UDP-glucosyltransferase (monoglucosyl), no gene assigned.
- UDP-glucose + Monoglucosyl-1,2 dipalmitoylglycerol ⇌ Diglucosyl-1,2 dipalmitoylglycerol + UDP in the cytosol. palmitoyl-UDP-glucosyltransferase (diglucosyl), no gene assigned.
- NAD + Fenchyl alcohol ⇌ Geranial + NADH + H+ in the cytosol. alcohol dehydrogenase [NAD(P)+] (EC 1.1.1.71), no gene assigned.
- H2O + NADP + 2 H+ + Geranial ⇌ NADPH + Decanoate in the cytosol. Aldehyde Dehydrogenase [Nad(P)+] (EC 1.2.1.5), no gene assigned.
- 2 O2 + H2S → Sulfate + H+ in the cytosol. Hydrogen sulfide oxidation, no gene assigned.
- CDP-1,2-dihexadecanoylglycerol + H2O ⇌ CMP + H+ + 1,2-dihexadecanoyl-sn-glycerol 3-phosphate in the cytosol. CDP-Diacylglycerol pyrophostatase (n-C16:0) (EC 3.6.1.26), no gene assigned.
- 1,2-dihexadecanoyl-sn-glycerol 3-phosphate + H2O ⇌ 2-hexadecanoyl-sn-glycerol 3-phosphate + H+ + Palmitate in the cytosol. Phospholipase A1 (phosphatidate, n-C16:0) (periplasm) (EC 3.1.1.32), no gene assigned.
- H2O + 2-hexadecanoyl-sn-glycerol 3-phosphate ⇌ 2 H+ + Glycerol-3-phosphate + Palmitate in the cytosol. Lysophospholipase L2 (2-acylglycerophosphotidate, n-C16:0) (EC 3.1.1.5), no gene assigned.
- 1-octadecanoyl-sn-glycerol 3-phosphate + H2O ⇌ ocdca + H+ + Glycerol-3-phosphate in the cytosol. Lysophospholipase L1 (2-acylglycerophosphotidate, n-C18:0) (periplasm) (EC 3.1.1.5), no gene assigned.
- Glycerol-3-phosphate + CDP-1,2-dihexadecanoylglycerol ⇌ Phosphatidylglycerophosphate dihexadecanoyl + CMP in the cytosol. Phosphatidylglycerol synthase (n-C16:0) (EC 2.7.8.5), no gene assigned.
- Glycerol-3-phosphate + CDP-1,2-ditetradecanoylglycerol ⇌ Phosphatidylglycerophosphate ditetradecanoyl + CMP in the cytosol. Phosphatidylglycerol synthase (n-C14:0) (EC 2.7.8.5), no gene assigned.
- H2O + 1,2-dioctadecanoyl-sn-glycerol 3-phosphate ⇌ 2 H+ + ocdca + 1-octadecanoyl-sn-glycerol 3-phosphate in the cytosol. Phospholipase A2 (phosphatidate, n-C18:0) (periplasm) (EC 3.1.1.4), no gene assigned.
- 3 NADPH + O2 + 4 H+ + Malonyl-CoA + Palmitate ⇌ octadecenoate + 3 H2O + 3 NADP + CoA + CO2 in the cytosol. fatty acid synthase (n-C18:1), no gene assigned.
- 8 H2O + ATP + 8 NAD + 9 CoA + 7 FAD + octadecenoate ⇌ 8 NADH + PPi + AMP + 9 Acetyl-CoA + 9 H+ + 7 FADH2 in the cytosol. Fatty acid oxidation (octadecenoate), no gene assigned.
- Acetyl-CoA + Carboxybiotin-carboxyl-carrier protein ⇌ Malonyl-CoA + Holo-[carboxylase] in the cytosol. Acetyl-Coa Carboxylase (Biotin-Dependent) (EC 6.4.1.2), encoded by panc:E2636_05860 or spae:E2C16_02745.
- 16 NADPH + Acetyl-CoA + 23 H+ + 8 Malonyl-CoA → 7 H2O + 16 NADP + 9 CoA + 8 CO2 + ocdca in the cytosol. B-Ketoacyl Synthetase (Octadecanoate), no gene assigned.
- 14 NADPH + Acetyl-CoA + 20 H+ + 7 Malonyl-CoA → 6 H2O + 14 NADP + 8 CoA + 7 CO2 + Palmitate in the cytosol. B-Ketoacyl Synthetase (Palmitate, N-C16:0), no gene assigned.
- ATP + H2CO3 + Holo-[carboxylase] ⇌ Carboxybiotin-carboxyl-carrier protein + ADP + Phosphate + H+ in the cytosol. biotin carboxylase (EC 6.3.4.14), encoded by baco:OXB_1945 or panc:E2636_07255.
- 0.005 Ca2+ + 0.005 K+ + 0.005 BIOT + 0.005 PAN + 0.005 Pyridoxol + 0.005 Folate + 0.005 Nicotinamide + 0.005 ABEE + 0.005 Riboflavin + 0.005 Thiamin + 0.005 Co2+ + 0.005 Mn2+ + 0.005 Mg + 0.005 Na+ + 0.005 Fe2+ + 0.005 Cl- + 0.005 Acetyl-CoA + 0.0005 CoA + 0.0005 FAD + 0.005 NAD + 0.005 NADH + 0.005 NADP + 0.005 NADPH + 0.005 ATP + 0.005 ADP + 0.5 Phosphate + 0.005 PPi + 0.005 GTP + 0.005 GDP → Cofactor Pool in the cytosol. Cofactor Pool, no gene assigned.
- 8 NADH + PPi + AMP + 9 Acetyl-CoA + 9 H+ + 8 FADH2 → 8 H2O + ATP + 8 NAD + 9 CoA + 8 FAD + ocdca in the cytosol. Fatty acid oxidation (octadecanoate), no gene assigned.
- ATP + 1,2-Diacyl-sn-glycerol dihexadecanoyl ⇌ ADP + 1,2-dihexadecanoyl-sn-glycerol 3-phosphate in the cytosol. diacylglycerol kinase (n-C16:0) (EC 2.7.1.107), no gene assigned.
- H2O [extracellular] + ATP [cytosol] + 2 K+ [extracellular] + 3 Na+ [extracellular] ⇌ ADP [cytosol] + Phosphate [cytosol] + H+ [cytosol] + 2 K+ [cytosol] + 3 Na+ [cytosol]. Sodium Pump (EC 3.6.3.9, 7.2.2.l), no gene assigned.
- Undecaprenyl-diphospho-N-acetylmuramoyl-(N-acetylglucosamine)-L-alanyl-gamma-D-glutamyl-L-lysyl-D-alanyl-D-alanine + Undecaprenyl-diphospho-N-acetylmuramoyl--N-acetylglucosamine-L-ala-D-glu-meso-2-6-diaminopimeloyl-D-ala-D-ala + 4 ATP + H2O → generic peptidoglycan (mass) + Bactoprenyl diphosphate + 0.5 D-Alanine + 4 ADP + 4 Phosphate in the cytosol. Peptidoglycan synthesis, no gene assigned.
- 10 H+ + 5 2-C-methyl-D-erythritol2-4-cyclodiphosphate + 2 Reducedferredoxin ⇌ 5 H2O + 5 1-Hydroxy-2-methyl-2-butenyl 4-diphosphate + 2 Oxidizedferredoxin in the cytosol. E 4 Hydroxy 3 Methylbut 2 En 1 Yl Diphosphate Oxidized Ferredoxin Oxidoreductase Hydrating, no gene assigned.
- Isobutyryl-CoA ⇌ Butyryl-CoA in the cytosol. 2-Methylpropanoyl-CoA CoA-carbonylmutase (EC 5.4.99.13), no gene assigned.
- neryl cation ⇌ alpha-terpinyl cation + H2 in the cytosol. RXN-11281, no gene assigned.
- Isopentenyldiphosphate + DMAPP + H2 ⇌ neryl diphosphate + PPi + 4 H+ in the cytosol. RXN-11289, no gene assigned.
- neryl diphosphate + 3 H+ ⇌ neryl cation + PPi in the cytosol. RXN-11280, no gene assigned.
- 40 H2O + 40 ATP + N2 + 12 Reduced-ferredoxins ⇌ 40 ADP + 40 Phosphate + 2 NH3 + 26 H+ + 3 H2 + 12 Oxidized-ferredoxins in the cytosol. rxn41598_c (EC 1.18.6.2), no gene assigned.
- 2 Oxidized-ferredoxins + NAD + 2 Formate ⇌ 2 Reduced-ferredoxins + NADH + 2 CO2 + H+ in the cytosol. rxn41785_c (EC 1.17.1.11), no gene assigned.
- alpha-terpinyl cation ⇌ H+ + (-)-beta-Phellandrene in the cytosol. RXN-11287, no gene assigned.
- cardiolipin tetraoctadecanoyl + H2O ⇌ 1,2-dioctadecanoyl-sn-glycerol 3-phosphate + Phosphatidylglycerol dioctadecanoyl in the cytosol. cardiolipin hydrolase (periplasm, n-C18:0), no gene assigned.
- 2 Phosphatidylglycerol dioctadecanoyl ⇌ Glycerol + cardiolipin tetraoctadecanoyl in the cytosol. cardiolipin synthase (periplasmic, n-C18:0), no gene assigned.

Genes: spor:SporoP33_01085, psyo:PB01_05515, ppla:BBI15_03485, spae:E2C16_11315, spsy:AZE41_08870, spae:E2C16_07535, spor:SporoP33_04915, hav:AT03_03175, cei:CEPID_12665, bfd:NCTC4823_03771, bson:S101395_03501, baco:OXB_0643, bai:BAA_5501, rxy:Rxyl_2294, lpak:GDS87_02605, ocb:CV093_18635, dfg:B0537_14065, aur:HMPREF9243_1865, lpw:LpgJCM5343_16810, gba:J421_2715, ade:Adeh_1368, sus:Acid_4616, pprf:DPRO_1663, sua:Saut_0637, slac:SKTS_23530, mpo:Mpop_0907, pbh:AAW51_0027, mbu:Mbur_2108, kst:KSMBR1_1896, mai:MICA_2186, cfus:CYFUS_004384, dsd:GD606_09945, mpy:Mpsy_1340, arp:NIES39_C01090, gpi:GPICK_07395, panc:E2636_06315, tmb:Thimo_0625, bcir:C2I06_15960, vbs:EGM51_15505, spsy:AZE41_12395, panc:E2636_07360, rhj:HZY79_12550, baco:OXB_2619, bfd:NCTC4823_01696, pln:Plano_0032, palb:EJC50_16915, pmar:B0X71_00575, sff:FOB90_02095, svt:SVTN_36150, rpc:RPC_4017, pmob:HG718_01310, bob:GN304_01215, bju:BJ6T_83700, nio:NITINOP_1277, ppd:Ppro_1027, nko:Niako_1591, baco:OXB_1904, spsy:AZE41_16305, baco:OXB_0552, cml:BN424_58, acel:acsn021_34500, gmc:GY4MC1_1621, baco:OXB_1046, spsy:AZE41_20705, pmar:B0X71_16300, dte:Dester_0388, lpak:GDS87_07610, pku:AUO94_01130, spae:E2C16_09235, spsy:AZE41_16200, sure:SporoP32a_14295, pana:BBH88_04125, vne:CFK40_02025, spsy:AZE41_18795, pdg:BCM40_04885, baco:OXB_0001, spae:E2C16_12380, lao:AOX59_08380, play:DNR44_017150, rsa:RSal33209_0845, siv:SSIL_0912, spsy:AZE41_05625, rst:ATY39_06595, bif:N288_02525, vir:X953_05695, baco:OXB_2418, pit:PIN17_A1299, labr:CHH27_22135, fes:HER31_17020, now:GBF35_11770, noa:BKM31_32915, lxy:O159_27230, psf:PSE_3210, rst:ATY39_08405, spsy:AZE41_05360, lys:LBYS11_11750, spae:E2C16_00160, ebw:BWG_0239, dtu:Dtur_1211, phc:BBI08_02225, vpn:A21D_01097, dat:HRM2_10850, pdh:B9T62_09705, kst:KSMBR1_2007, blr:BRLA_c037510, baco:OXB_1945, panc:E2636_07255, rbd:ALSL_2383, ial:IALB_2142, play:DNR44_013315, fph:Fphi_1863, pmar:B0X71_01565, pmar:B0X71_01555, mtu:Rv1736c, pod:PODO_21440, lbq:CKQ53_14005, gxy:GLX_14440, pmat:BBI11_15010, spsy:AZE41_03545, lagg:B0E33_10030, paa:Paes_1780, spop:SporoP37_10370, vne:CFK40_17515, lyg:C1N55_06730, bcoh:BC6307_04050, saca:FFV09_12965, baco:OXB_2531, baco:OXB_2729, spsy:AZE41_00795, pmar:B0X71_13415, spae:E2C16_01295, panc:E2636_05860, spae:E2C16_02745, bbet:F8237_29140, dbr:Deba_2199, bfd:NCTC4823_00869, mhk:DFR87_06755, psyh:D0S48_07505